Organism: Oryza sativa ssp. japonica
Source: MapMan bin assignment (PLAZA 5.0)

Genes assigned to this bin (1):
- LOC4341363 (transcriptional elongation regulator MINIYO)

MapMan bin: RNA biosynthesis > RNA polymerase II-dependent transcription > transcription elongation > regulatory protein (MINIYO)
Identifier: 15.3.5.5
Parent bin: RNA biosynthesis > RNA polymerase II-dependent transcription > transcription elongation
